Organism: Glycine max
Source: MapMan bin assignment (PLAZA 5.0)

Genes assigned to this bin (4):
LOC100804938 LOC100800280 LOC100780758 LOC100778218

MapMan bin: Cellular respiration > pyruvate oxidation > mitochondrial pyruvate dehydrogenase complex > component E2
Identifier: 2.2.1.2
Parent bin: Cellular respiration > pyruvate oxidation > mitochondrial pyruvate dehydrogenase complex
